Organism: Gossypium hirsutum
Source: MapMan bin assignment (PLAZA 5.0)

Genes assigned to this bin (11):
Gohir.A12G254000, Gohir.A08G132400, Gohir.D12G256300, Gohir.D09G156500, Gohir.D11G096600, Gohir.A09G160800, Gohir.A09G051400, Gohir.A11G091800, Gohir.D11G011800, Gohir.D08G153800, Gohir.A11G012600

MapMan bin: Multi-process regulation > circadian clock system > evening element regulation > clock factor (REVEILLE)
Identifier: 27.1.6.2
Parent bin: Multi-process regulation > circadian clock system > evening element regulation
